Organism: Populus trichocarpa
Source: MapMan bin assignment (PLAZA 5.0)

Component (3):
LOC7463221, LOC7466289, LOC7491448

GTPase component (2):
- LOC112323229 (uncharacterized LOC112323229)
- LOC7477758 (uncharacterized LOC7477758)

MapMan bin: Protein biosynthesis > mRNA quality control > NMD Nonsense-Mediated Decay > eRF1-eRF3 aberrant mRNA detection complex
Identifier: 17.3.2.1
Parent bin: Protein biosynthesis > mRNA quality control > NMD Nonsense-Mediated Decay
Child terms with annotated genes: Protein biosynthesis > mRNA quality control > NMD Nonsense-Mediated Decay > eRF1-eRF3 aberrant mRNA detection complex > component eRF1 (3); Protein biosynthesis > mRNA quality control > NMD Nonsense-Mediated Decay > eRF1-eRF3 aberrant mRNA detection complex > GTPase component eRF3 (2)
